Organism: Desulfallas thermosapovorans DSM 6562. Proteins placed by automatic annotation (unreviewed entries).

Sub-pathway: L-cysteine from L-serine
Step 1 of 2: serine O-acetyltransferase (EC 2.3.1.30). Genes: LX24_02314 (A0A5S4ZPR2)
  L-serine + acetyl-CoA = O-acetyl-L-serine + CoA [RHEA:24560]
Step 2 of 2: cysteine synthase (EC 2.5.1.47). Genes: LX24_02219 (A0A5S4ZQ78), LX24_00562 (A0A5S4ZWH1), LX24_00347 (A0A5S4ZYH0)
  O-acetyl-L-serine + hydrogen sulfide = L-cysteine + acetate [RHEA:14829]

Pathway: L-cysteine biosynthesis (amino-acid biosynthesis) in Desulfallas thermosapovorans DSM 6562.
